Organism: Hydrogenophaga intermedia. Proteins placed by automatic annotation (unreviewed entries).

Sub-pathway: malonyl-CoA from acetyl-CoA
Step 1 of 1: biotin carboxylase (EC 6.3.4.14). Genes: BN948_00494 (A0A1L1PBD0)
  N(6)-biotinyl-L-lysyl-[protein] + hydrogencarbonate + ATP = N(6)-carboxybiotinyl-L-lysyl-[protein] + ADP + phosphate + H(+) [RHEA:13501]
Step 1 of 1: acetyl-CoA carboxytransferase (EC 2.1.3.15). Genes: accD (BN948_00055, A0A1L1PA94), accA (BN948_03317, A0A1L1PW75)
  N(6)-carboxybiotinyl-L-lysyl-[protein] + acetyl-CoA = N(6)-biotinyl-L-lysyl-[protein] + malonyl-CoA [RHEA:54728]

Pathway: malonyl-CoA biosynthesis (lipid metabolism) in Hydrogenophaga intermedia.
